Solute transport > primary active transport > VHP PPase family
Eragrostis curvula, MapMan bin assignment (PLAZA 5.0)

Identifier: 24.1.4
Parent bin: Solute transport > primary active transport
Child terms with annotated genes: Solute transport > primary active transport > VHP PPase family > proton-translocating pyrophosphatase (VHP1) (9); Solute transport > primary active transport > VHP PPase family > proton-translocating pyrophosphatase (VHP2) (2)

Solute transport > primary active transport > VHP PPase family > proton-translocating pyrophosphatase (VHP1) (9):
EJB05_19354, EJB05_41673, EJB05_30626, EJB05_19353, EJB05_54549, EJB05_52181, EJB05_52520, EJB05_33525, EJB05_52047

Solute transport > primary active transport > VHP PPase family > proton-translocating pyrophosphatase (VHP2) (2):
EJB05_49289, EJB05_57540
